MapMan bin: Cell wall organisation > pectin > xylogalacturonan
Species: Trochodendron aralioides
Database: MapMan bin assignment (PLAZA 5.0)
Identifier: 21.3.4
Parent bin: Cell wall organisation > pectin
Child terms with annotated genes: Cell wall organisation > pectin > xylogalacturonan > biosynthesis (3)

Cell wall organisation > pectin > xylogalacturonan > biosynthesis (3):
TAR383G0692 TAR626G1808 TAR627G0915
